Pathway: C5-Branched dibasic acid metabolism - Streptococcus parasanguinis ATCC 15912
KEGG pathway scp00660
Organism: Streptococcus parasanguinis ATCC 15912 (Prokaryotes > Bacteria > Bacilli > Streptococcus)
Projected from a reference pathway through KEGG orthologs, so not all of it need apply to this organism.
Class: Metabolism > Carbohydrate metabolism

## Isoleucine biosynthesis, pyruvate => 2-oxobutanoate (module M00535, partly present)
(1) Pyruvate => (R)-2-Methylmalate. Reaction R07399. No gene is listed for this step.
(2) (R)-2-Methylmalate <=> 2-Methylmaleate. (R)-2-Methylmalate <=> 2-Methylmaleate + H2O (R03896, EC 4.2.1.35). Catalysed by 3-isopropylmalate/(R)-2-methylmalate dehydratase large subunit: leuC (HMPREF0833_10430); 3-isopropylmalate/(R)-2-methylmalate dehydratase small subunit: leuD (HMPREF0833_10431).
(3) 2-Methylmaleate <=> D-erythro-3-Methylmalate. 2-Methylmaleate + H2O <=> D-erythro-3-Methylmalate (R03898, EC 4.2.1.35). Catalysed by 3-isopropylmalate/(R)-2-methylmalate dehydratase large subunit: leuC; 3-isopropylmalate/(R)-2-methylmalate dehydratase small subunit: leuD.
(4) D-erythro-3-Methylmalate <=> 2-Oxobutanoate. 2-Oxobutanoate + CO2 + NADH + H+ <=> D-erythro-3-Methylmalate + NAD+ (R00994, EC 1.1.1.85). Catalysed by 3-isopropylmalate dehydrogenase: leuB (HMPREF0833_10428).

## Further reactions
- Pyruvate => (S)-2-Acetolactate. (S)-2-Acetolactate + CO2 <=> 2 Pyruvate (R00226, EC 2.2.1.6). Catalysed by acetolactate synthase I/II/III large subunit: ilvB (HMPREF0833_11916); acetolactate synthase I/III small subunit: ilvN (HMPREF0833_11917).
- (S)-2-Acetolactate => (R)-Acetoin. (S)-2-Acetolactate <=> (R)-Acetoin + CO2 (R02948, EC 4.1.1.5). Catalysed by acetolactate decarboxylase: budA (HMPREF0833_10830).
